L-isoleucine biosynthesis in Ectothiorhodospira magna

Class: Amino-acid biosynthesis. Proteins placed by automatic annotation (unreviewed entries).

Sub-pathway: 2-oxobutanoate from L-threonine
Step 1 of 1: threonine ammonia-lyase (EC 4.3.1.19). Genes: ilvA (SAMN05421693_10285, A0A1H8ZCX1)
  L-threonine = 2-oxobutanoate + NH4(+) [RHEA:22108]

Sub-pathway: L-isoleucine from 2-oxobutanoate
Step 1 of 4: acetolactate synthase (EC 2.2.1.6). Genes: SAMN05421693_10778 (A0A1H9B2X2), SAMN05421693_10779 (A0A1H9B4Q0)
  2 pyruvate + H(+) = (2S)-2-acetolactate + CO2 [RHEA:25249]
Step 2 of 4: ketol-acid reductoisomerase (NADP(+)) (EC 1.1.1.86); ketol-acid reductoisomerase [NAD(P)(+)] (EC 1.1.1.383). Genes: ilvC (SAMN05421693_10777, A0A1H9B2B8)
  (2R)-2,3-dihydroxy-3-methylbutanoate + NADP(+) = (2S)-2-acetolactate + NADPH + H(+) [RHEA:22068]
  (2R,3R)-2,3-dihydroxy-3-methylpentanoate + NADP(+) = (S)-2-ethyl-2-hydroxy-3-oxobutanoate + NADPH + H(+) [RHEA:13493]
Step 3 of 4: dihydroxy-acid dehydratase (EC 4.2.1.9). Genes: ilvD (SAMN05421693_11013, A0A1H9BNV3)
  (2R,3R)-2,3-dihydroxy-3-methylpentanoate = (S)-3-methyl-2-oxopentanoate + H2O [RHEA:27694]
  (2R)-2,3-dihydroxy-3-methylbutanoate = 3-methyl-2-oxobutanoate + H2O [RHEA:24809]
Step 4 of 4: branched-chain-amino-acid transaminase (EC 2.6.1.42). Genes: ilvE (SAMN05421693_11025, A0A1H9BQS1)
  L-isoleucine + 2-oxoglutarate = (S)-3-methyl-2-oxopentanoate + L-glutamate [RHEA:24801]
  L-leucine + 2-oxoglutarate = 4-methyl-2-oxopentanoate + L-glutamate [RHEA:18321]
  L-valine + 2-oxoglutarate = 3-methyl-2-oxobutanoate + L-glutamate [RHEA:24813]
